Protoporphyrin-IX biosynthesis in Echinicola vietnamensis DSM 17526

Class: Porphyrin-containing compound metabolism. Proteins placed by automatic annotation (unreviewed entries).

Sub-pathway: 5-aminolevulinate from L-glutamyl-tRNA(Glu)
Step 1 of 2: glutamyl-tRNA reductase (EC 1.2.1.70). Genes: hemA (Echvi_0132, L0FR56), hemA (Echvi_2461, L0G089)
  (S)-4-amino-5-oxopentanoate + tRNA(Glu) + NADP(+) = L-glutamyl-tRNA(Glu) + NADPH + H(+) [RHEA:12344]
Step 2 of 2: glutamate-1-semialdehyde 2,1-aminomutase (EC 5.4.3.8). Genes: hemL (Echvi_0150, L0FT28)
  (S)-4-amino-5-oxopentanoate = 5-aminolevulinate [RHEA:14265]

Sub-pathway: coproporphyrinogen-III from 5-aminolevulinate
Step 1 of 4: porphobilinogen synthase (EC 4.2.1.24). Genes: Echvi_0578 (L0FVR8)
  2 5-aminolevulinate = porphobilinogen + 2 H2O + H(+) [RHEA:24064]
Step 2 of 4: hydroxymethylbilane synthase (EC 2.5.1.61). Genes: hemC (Echvi_1744, L0FVW4)
  4 porphobilinogen + H2O = hydroxymethylbilane + 4 NH4(+) [RHEA:13185]
Step 4 of 4: uroporphyrinogen decarboxylase (EC 4.1.1.37). Genes: hemE (Echvi_1723, L0FY72)
  uroporphyrinogen III + 4 H(+) = coproporphyrinogen III + 4 CO2 [RHEA:19865]

Sub-pathway: protoporphyrinogen-IX from coproporphyrinogen-III (AdoMet route)
Step 1 of 1: coproporphyrinogen dehydrogenase (EC 1.3.98.3). Genes: Echvi_4019 (L0G5D1)
  coproporphyrinogen III + 2 S-adenosyl-L-methionine = protoporphyrinogen IX + 2 5'-deoxyadenosine + 2 L-methionine + 2 CO2 [RHEA:15425]

Sub-pathway: protoporphyrin-IX from protoporphyrinogen-IX
Step 1 of 1. Genes: Echvi_0005 (L0FQS4)
  protoporphyrinogen IX + 3 A = protoporphyrin IX + 3 AH2 [RHEA:62000]
